Organism: Chara braunii
Source: MapMan bin assignment (PLAZA 5.0)

Genes assigned to this bin (1):
- CBR_g30326

MapMan bin: Redox homeostasis > thiol-based redox regulation > thioredoxin activities > atypical thioredoxin (ACHT)
Identifier: 10.4.3.5
Parent bin: Redox homeostasis > thiol-based redox regulation > thioredoxin activities
